Organism: Ramlibacter tataouinensis TTB310, genome GCF_000215705.1 (Betaproteobacteria); 20 of 21 orthologous groups of one pathway present.

- RpsA, Ribosomal protein S1 (COG0539): RTA_RS06985 (WP_013900683.1, 558 aa)
- RpsB, Ribosomal protein S2 (COG0052): RTA_RS08940 (WP_013901065.1, 250 aa)
- RpsC, Ribosomal protein S3 (COG0092): RTA_RS01660 (WP_013899635.1, 310 aa)
- RpsD, Ribosomal protein S4 or related protein (COG0522): RTA_RS18465 (WP_013902951.1, 207 aa)
- RpsE, Ribosomal protein S5 (COG0098): RTA_RS18505 (WP_013902957.1, 173 aa)
- RpsF, Ribosomal protein S6 (COG0360): RTA_RS12350 (WP_013901743.1, 121 aa)
- RpsG, Ribosomal protein S7 (COG0049): RTA_RS01610 (WP_013899625.1, 157 aa)
- RpsH, Ribosomal protein S8 (COG0096): RTA_RS18520 (WP_013902960.1, 131 aa)
- RpsI, Ribosomal protein S9 (COG0103): RTA_RS03595 (WP_013900015.1, 130 aa)
- RpsJ, Ribosomal protein S10 (COG0051): RTA_RS01625 (WP_013899628.1, 105 aa)
- RpsK, Ribosomal protein S11 (COG0100): RTA_RS18470 (WP_013902952.1, 134 aa)
- RpsL, Ribosomal protein S12 (COG0048): RTA_RS01605 (WP_013899624.1, 125 aa)
- RpsM, Ribosomal protein S13 (COG0099): RTA_RS18475 (WP_013902953.1, 121 aa)
- RpsN, Ribosomal protein S14 (COG0199): RTA_RS18525 (WP_013902961.1, 101 aa)
- RpsO, Ribosomal protein S15P/S13E (COG0184): RTA_RS13550 (WP_013901981.1, 87 aa)
- RpsP, Ribosomal protein S16 (COG0228): RTA_RS06190 (WP_013900528.1, 88 aa)
- RpsQ, Ribosomal protein S17 (COG0186): RTA_RS01675 (WP_013899638.1, 89 aa)
- RpsR, Ribosomal protein S18 (COG0238): RTA_RS12340 (WP_013901741.1, 93 aa)
- RpsS, Ribosomal protein S19 (COG0185): RTA_RS01650 (WP_013899633.1, 92 aa)
- RpsT, Ribosomal protein S20 (COG0268): RTA_RS14265 (WP_013902119.1, 105 aa)
Not found in this genome: RpsU (COG0828)

Pathway or system: Ribosome 30S subunit.
